# RNA biosynthesis > transcriptional regulation > transcriptional repression > LEUNIG-SEUSS repressor complex > component LUG/LUH

Organism: Spirodela polyrhiza
Source: MapMan bin assignment (PLAZA 5.0)

Genes assigned to this bin (3):
- Spipo14G0002600
- Spipo16G0048800
- Spipo27G0017200

Identifier: 15.5.51.6.1
Parent bin: RNA biosynthesis > transcriptional regulation > transcriptional repression > LEUNIG-SEUSS repressor complex
